# Prtn3
Organism: Mus musculus (translated from human by orthology)
Evidence: text mining, prediction, high-throughput screens or automatic expansion of pathway diagrams; not curated as such by hand
Identifier: A0A0R4IZY6

Text-mined or predicted regulation:
- Cebpg (CCAAT/enhancer-binding protein gamma) induces transcription of Prtn3 [ExTRI; PMID 10677505, 11290610]
- Myb induces transcription of Prtn3 [ExTRI; PMID 10677505, 11290610]
- Sp1 induces transcription of Prtn3 [ExTRI; PMID 9873055]
- Transcription factors without a cited paper, each regulates transcription of Prtn3: Egr1, Vdr [PAZAR, DoRothEA confidence D]; Zbtb7a [ReMap, DoRothEA confidence D]